A KEGG organism pathway
Organism: Trichophyton benhamiae (Eukaryotes > Fungi > Ascomycetes > Eurotiomycetes)
The steps and any description are KEGG's general ones. This genome's genes are matched to them by orthology.

Reaction sequence 1
(1) Propanoyl-CoA <=> Propenoyl-CoA. Propanoyl-CoA + Oxygen <=> Propenoyl-CoA + Hydrogen peroxide (R12356, EC 1.3.3.6). Catalysed by acyl-CoA oxidase: ARB_08051.
(2) Propenoyl-CoA <=> 3-Hydroxypropionyl-CoA. 3-Hydroxypropionyl-CoA <=> Propenoyl-CoA + H2O (R03045, EC 4.2.1.17, 4.2.1.-). Catalysed by enoyl-CoA hydratase: ARB_06519; multifunctional beta-oxidation protein: ARB_05825.
(3) 3-Hydroxypropionyl-CoA <=> 3-Hydroxypropanoate. 3-Hydroxypropanoate + CoA <=> 3-Hydroxypropionyl-CoA + H2O (R03158, EC 3.1.2.4). Catalysed by 3-hydroxyisobutyryl-CoA hydrolase: ARB_03372.
(4) 3-Hydroxypropanoate <=> 3-Oxopropanoate. 3-Hydroxypropanoate + NAD+ <=> 3-Oxopropanoate + NADH + H+ (R01608, EC 1.1.1.59). Catalysed by 3-hydroxyisobutyrate/3-hydroxypropionate dehydrogenase: ARB_07874.
(5) 3-Oxopropanoate => Acetyl-CoA. 3-Oxopropanoate + CoA + NAD+ <=> Acetyl-CoA + CO2 + NADH + H+ (R00705, EC 1.2.1.18, 1.2.1.27). Catalysed by malonate-semialdehyde dehydrogenase (acetylating) / methylmalonate-semialdehyde dehydrogenase: ARB_00146. Alternatively: 3-Oxopropanoate + CoA + NADP+ <=> Acetyl-CoA + CO2 + NADPH + H+ (R00706, EC 1.2.1.18). Catalysed by malonate-semialdehyde dehydrogenase (acetylating) / methylmalonate-semialdehyde dehydrogenase: ARB_00146.

Further reactions
beta-Alanine <=> 3-Oxopropanoate. beta-Alanine + 2-Oxoglutarate <=> 3-Oxopropanoate + L-Glutamate (R00908, EC 2.6.1.19). Catalysed by 4-aminobutyrate aminotransferase / (S)-3-amino-2-methylpropionate transaminase: ARB_07120.
beta-Alanine => Pantothenate. ATP + (R)-Pantoate + beta-Alanine <=> AMP + Diphosphate + Pantothenate (R02473, EC 6.3.2.1). Catalysed by pantoate--beta-alanine ligase: pan6 (ARB_03012).
L-Aspartate => beta-Alanine. L-Aspartate <=> beta-Alanine + CO2 (R00489, EC 4.1.1.15). Catalysed by glutamate decarboxylase: ARB_01496, ARB_05411.
Spermine => Spermidine + 3-Aminopropanal. Spermine + Oxygen + H2O <=> Spermidine + 3-Aminopropanal + Hydrogen peroxide (R09076, EC 1.5.3.16). Catalysed by polyamine oxidase: ARB_01705.
3-Aminopropanal => beta-Alanine. 3-Aminopropanal + NAD+ + H2O <=> beta-Alanine + NADH + H+ (R00904, EC 1.2.1.3). Catalysed by aldehyde dehydrogenase (NAD+): ARB_01730, ARB_05929.
Spermidine => 1,3-Diaminopropane + 4-Aminobutyraldehyde. Spermidine + Oxygen + H2O <=> 1,3-Diaminopropane + 4-Aminobutyraldehyde + Hydrogen peroxide (R01914, EC 1.5.3.14). Catalysed by polyamine oxidase: ARB_01705.
4-Aminobutyraldehyde => 4-Aminobutanoate. 4-Aminobutyraldehyde + NAD+ + H2O <=> 4-Aminobutanoate + NADH + H+ (R02549, EC 1.2.1.3). Catalysed by aldehyde dehydrogenase (NAD+): ARB_01730, ARB_05929.
1,3-Diaminopropane => 3-Aminopropanal. 1,3-Diaminopropane + Oxygen + H2O <=> 3-Aminopropanal + Ammonia + Hydrogen peroxide (R03139, EC 1.4.3.21). Catalysed by primary-amine oxidase: ARB_04019, ARB_06355.

Compounds on the reference map, across all species
Acetyl-CoA; L-Aspartate; Malonyl-CoA; beta-Alanine; Propanoyl-CoA; Uracil; L-Histidine; 3-Oxopropanoate; Spermidine; 4-Aminobutanoate; Malonate; Carnosine; 5,6-Dihydrouracil; 4-Aminobutyraldehyde; Spermine; Propynoate; Pantothenate; Propenoyl-CoA; 1,3-Diaminopropane; 3-Hydroxypropanoate; N-Acetyl-beta-alanine; beta-Alanyl-N(pi)-methyl-L-histidine; beta-Alanyl-CoA; 3-Ureidopropionate; D-4'-Phosphopantothenate; Quinolinate; beta-Alanyl-L-arginine; beta-Alanyl-L-lysine; 3-Aminopropanal; 3-Hydroxypropionyl-CoA; beta-Nitropropanoate; 3-Aminopropiononitrile

Name of this pathway: beta-Alanine metabolism - Trichophyton benhamiae
KEGG pathway abe00410
Class: Metabolism > Metabolism of other amino acids

Modules complete in this genome
Malonate semialdehyde pathway, propanoyl-CoA => acetyl-CoA (M00013)

Related pathways
Fatty acid biosynthesis; Pyrimidine metabolism; Alanine, aspartate and glutamate metabolism; Arginine and proline metabolism; Cyanoamino acid metabolism; Propanoate metabolism; Pantothenate and CoA biosynthesis
